A KEGG organism pathway
Organism: Coturnix japonica (Japanese quail) (Eukaryotes > Animals > Birds > Galliformes)
Projected from a reference pathway through KEGG orthologs, so not all of it need apply to this organism.

Reaction sequence 1
1) Acetyl-CoA + Oxaloacetate <=> Citrate. Citrate + CoA <=> Acetyl-CoA + H2O + Oxaloacetate (R00351, EC 2.3.3.1). Catalysed by citrate synthase: CS (107325848).
2) Citrate <=> Isocitrate. Citrate <=> cis-Aconitate + H2O (R01325, EC 4.2.1.3). Catalysed by aconitate hydratase: ACO2 (107313127), ACO1 (107306675). Then: Isocitrate <=> cis-Aconitate + H2O (R01900, EC 4.2.1.3). Catalysed by aconitate hydratase: ACO2, ACO1. Alternatively: Citrate <=> Isocitrate (R01324, EC 4.2.1.3). Catalysed by aconitate hydratase: ACO2, ACO1.
3) Isocitrate => 2-Oxoglutarate. Isocitrate + NADP+ <=> Oxalosuccinate + NADPH + H+ (R01899, EC 1.1.1.42). Catalysed by isocitrate dehydrogenase: IDH1 (107316594), IDH2 (107318955). Then: Oxalosuccinate <=> 2-Oxoglutarate + CO2 (R00268, EC 1.1.1.42). Catalysed by isocitrate dehydrogenase: IDH1, IDH2. Alternatively: Isocitrate + NADP+ <=> 2-Oxoglutarate + CO2 + NADPH + H+ (R00267, EC 1.1.1.42). Catalysed by isocitrate dehydrogenase: IDH1, IDH2. Alternatively: Isocitrate + NAD+ <=> 2-Oxoglutarate + CO2 + NADH + H+ (R00709, EC 1.1.1.41). Catalysed by isocitrate dehydrogenase (NAD+): IDH3B (107306828), IDH3G (107307385), IDH3A (107318544).
4) 2-Oxoglutarate + Enzyme N6-(lipoyl)lysine => [Dihydrolipoyllysine-residue succinyltransferase] S-succinyldihydrolipoyllysine. 2-Oxoglutarate + Thiamin diphosphate <=> 3-Carboxy-1-hydroxypropyl-ThPP + CO2 (R00621, EC 1.2.4.2). Catalysed by 2-oxoglutarate dehydrogenase E1 component: OGDHL (107315569), OGDH (107323634). Then: 3-Carboxy-1-hydroxypropyl-ThPP + Enzyme N6-(lipoyl)lysine <=> [Dihydrolipoyllysine-residue succinyltransferase] S-succinyldihydrolipoyllysine + Thiamin diphosphate (R03316, EC 1.2.4.2). Catalysed by 2-oxoglutarate dehydrogenase E1 component: OGDHL, OGDH. Alternatively: 2-Oxoglutarate + Enzyme N6-(lipoyl)lysine <=> [Dihydrolipoyllysine-residue succinyltransferase] S-succinyldihydrolipoyllysine + CO2 (R01700, EC 1.2.4.2). Catalysed by 2-oxoglutarate dehydrogenase E1 component: OGDHL, OGDH.
5) [Dihydrolipoyllysine-residue succinyltransferase] S-succinyldihydrolipoyllysine <=> Succinyl-CoA + Enzyme N6-(dihydrolipoyl)lysine. Succinyl-CoA + Enzyme N6-(dihydrolipoyl)lysine <=> CoA + [Dihydrolipoyllysine-residue succinyltransferase] S-succinyldihydrolipoyllysine (R02570, EC 2.3.1.61). Catalysed by 2-oxoglutarate dehydrogenase E2 component (dihydrolipoamide succinyltransferase): DLST (107315097).
6) Enzyme N6-(dihydrolipoyl)lysine <=> Enzyme N6-(lipoyl)lysine. Enzyme N6-(dihydrolipoyl)lysine + NAD+ <=> Enzyme N6-(lipoyl)lysine + NADH + H+ (R07618, EC 1.8.1.4). Catalysed by dihydrolipoyl dehydrogenase: DLD (107307966).
7) Succinyl-CoA <=> Succinate. GTP + Succinate + CoA <=> GDP + Orthophosphate + Succinyl-CoA (R00432, EC 6.2.1.4). Catalysed by succinyl-CoA synthetase alpha subunit: SUCLG1 (107313995); succinyl-CoA synthetase beta subunit: SUCLA2 (107308146), SUCLG2 (107319958). Alternatively: ITP + Succinate + CoA <=> IDP + Orthophosphate + Succinyl-CoA (R00727, EC 6.2.1.4). Catalysed by succinyl-CoA synthetase alpha subunit: SUCLG1; succinyl-CoA synthetase beta subunit: SUCLA2, SUCLG2.
8) Succinate <=> Fumarate. Quinone + Succinate <=> Hydroquinone + Fumarate (R02164, EC 1.3.5.1). Catalysed by succinate dehydrogenase (ubiquinone) flavoprotein subunit: SDHA (107309446); succinate dehydrogenase (ubiquinone) iron-sulfur subunit: SDHB (107323469); succinate dehydrogenase (ubiquinone) cytochrome b560 subunit: SDHC (107307598); succinate dehydrogenase (ubiquinone) membrane anchor subunit: SDHD (107324125).
9) Fumarate <=> (S)-Malate. (S)-Malate <=> Fumarate + H2O (R01082, EC 4.2.1.2). Catalysed by fumarate hydratase, class II: FH (107309456).
10) (S)-Malate <=> Oxaloacetate. (S)-Malate + NAD+ <=> Oxaloacetate + NADH + H+ (R00342, EC 1.1.1.37). Catalysed by malate dehydrogenase: MDH1 (107310702); malate dehydrogenase: MDH2 (107322573).

Reaction sequence 2
1) Pyruvate + Thiamin diphosphate => 2-(alpha-Hydroxyethyl)thiamine diphosphate. Pyruvate + Thiamin diphosphate <=> 2-(alpha-Hydroxyethyl)thiamine diphosphate + CO2 (R00014, EC 1.2.4.1). Catalysed by pyruvate dehydrogenase E1 component subunit alpha: PDHA1 (107325438); pyruvate dehydrogenase E1 component subunit beta: PDHB (107319788).
2) 2-(alpha-Hydroxyethyl)thiamine diphosphate + Enzyme N6-(lipoyl)lysine <=> [Dihydrolipoyllysine-residue acetyltransferase] S-acetyldihydrolipoyllysine + Thiamin diphosphate (R03270, EC 1.2.4.1). Catalysed by pyruvate dehydrogenase E1 component subunit alpha: PDHA1; pyruvate dehydrogenase E1 component subunit beta: PDHB.
3) [Dihydrolipoyllysine-residue acetyltransferase] S-acetyldihydrolipoyllysine <=> Acetyl-CoA + Enzyme N6-(dihydrolipoyl)lysine. Acetyl-CoA + Enzyme N6-(dihydrolipoyl)lysine <=> CoA + [Dihydrolipoyllysine-residue acetyltransferase] S-acetyldihydrolipoyllysine (R02569, EC 2.3.1.12). Catalysed by pyruvate dehydrogenase E2 component (dihydrolipoyllysine-residue acetyltransferase): DLAT (107324118).
* Alternative to steps 1-3: Pyruvate => Acetyl-CoA. Pyruvate + CoA + NAD+ <=> Acetyl-CoA + CO2 + NADH + H+ (R00209, EC 1.2.1.104). Catalysed by pyruvate dehydrogenase E1 component subunit alpha: PDHA1; pyruvate dehydrogenase E1 component subunit beta: PDHB; dihydrolipoyl dehydrogenase: DLD; pyruvate dehydrogenase E2 component (dihydrolipoyllysine-residue acetyltransferase): DLAT.
4) Enzyme N6-(dihydrolipoyl)lysine <=> Enzyme N6-(lipoyl)lysine. Reaction R07618 (DLD), as in step 6 of reaction sequence 1.

Further reactions
* Acetyl-CoA + Oxaloacetate <=> Citrate. ATP + Citrate + CoA <=> ADP + Orthophosphate + Acetyl-CoA + Oxaloacetate (R00352, EC 2.3.3.8). Catalysed by ATP citrate (pro-S)-lyase: ACLY (107325118).
* Oxaloacetate => Phosphoenolpyruvate. GTP + Oxaloacetate <=> GDP + Phosphoenolpyruvate + CO2 (R00431, EC 4.1.1.32). Catalysed by phosphoenolpyruvate carboxykinase (GTP): 107307214, PCK1 (107323226).
* Oxaloacetate => Phosphoenolpyruvate. ITP + Oxaloacetate <=> IDP + Phosphoenolpyruvate + CO2 (R00726, EC 4.1.1.32). Catalysed by phosphoenolpyruvate carboxykinase (GTP): 107307214, PCK1.
* Pyruvate => Oxaloacetate. ATP + Pyruvate + HCO3- <=> ADP + Orthophosphate + Oxaloacetate (R00344, EC 6.4.1.1). Catalysed by pyruvate carboxylase: PC (107322892).

Other genes on the map
* PDHX (107314394): pyruvate dehydrogenase protein X component, mitochondrial isoform X1 [K13997]

The pathway described above: Citrate cycle (TCA cycle) - Coturnix japonica (Japanese quail)
KEGG pathway cjo00020
Class: Metabolism > Carbohydrate metabolism

Modules complete in this genome
* Citrate cycle, first carbon oxidation, oxaloacetate => 2-oxoglutarate (M00010)
* Citrate cycle, second carbon oxidation, 2-oxoglutarate => oxaloacetate (M00011)
* Gluconeogenesis, oxaloacetate => fructose-6P (M00003)
* Citrate cycle (TCA cycle, Krebs cycle) (M00009)
* Pyruvate oxidation, pyruvate => acetyl-CoA (M00307)
